Pathway: Dilated cardiomyopathy - Crocuta crocuta (spotted hyena)
KEGG pathway ccru05414
Organism: Crocuta crocuta (spotted hyena) (Eukaryotes > Animals > Mammals > Carnivora)
Genes are placed on KEGG's reference pathway by orthology. The organism may not use every step.
Only part of this genome's gene assignments is listed here.
Class: Human Diseases > Cardiovascular disease

## Interactions and regulation (reference wiring, genes placed by orthology)
* 144221930 [IGH] activates ADRB1.
* ADRB1 activates 144243261 [GNAS].
* 144243261 [GNAS] activates ADCY1 group (ADCY1, ADCY2, ADCY3, ADCY4, ADCY5, ADCY6, ADCY7, ADCY8, ADCY9).
* ADCY1 group activates 3',5'-Cyclic AMP.
* 3',5'-Cyclic AMP activates PRKACA/PRKACB.
* PRKACA/PRKACB activates CACNA1C group (CACNA1C, CACNA1D, CACNA1F, CACNA1S, CACNA2D1, CACNA2D3, CACNG1, CACNG3, CACNG4, CACNG5, CACNG7) and RYR2 by phosphorylation.
* PRKACA/PRKACB inhibits PLN by phosphorylation.
* PLN inhibits ATP2A2/ATP2A3/ATP2A1.
* The complex of ITGA1 group (ITGA1, ITGA2, ITGA2B, ITGA3, ITGA4, ITGA5, ITGA6, ITGA7, ITGA8, ITGA9, ITGA10, ITGA11, ITGAV) + ITGB1 group (ITGB1, ITGB3, ITGB4, ITGB5, ITGB6, ITGB7, ITGB8) binds ACTG1/ACTB.
* SSPN binds the complex of SGCD + SGCG + SGCE.
* CAV3 binds NOS1.
* NOS1 binds the complex of SNTA1/SNTB1 + DTNA.
* TNNT2 binds TNNI3 and TPM1 group (TPM1, TPM3, TPM4, 144232799 [TPM3]).
* TNNI3 binds ACTC1.
* ACTC1 binds TPM1 group and MYH6/144236636 [MYH6_7].
* MYH6/144236636 [MYH6_7] binds MYL3 and MYL2.
* MYBPC3 binds MYH6/144236636 [MYH6_7].

## Genes
* TNF (144228961): tumor necrosis factor superfamily, member 2 [K03156]
* ADRB1 (144244270): adrenergic receptor beta-1 [K04141]
* PRKACA (144232647): protein kinase A [K04345; EC 2.7.11.11]
* PRKACB (144237388): protein kinase A [K04345; EC 2.7.11.11]
* 144243261: neuroendocrine secretory protein 55-like [K04632]
* CACNA1C (144227550): voltage-dependent calcium channel L type alpha-1C [K04850]
* CACNA1D (144219454): voltage-dependent calcium channel L type alpha-1D [K04851]
* CACNA1F (144222480): voltage-dependent calcium channel L type alpha-1F [K04853]
* CACNA1S (144238329): voltage-dependent calcium channel L type alpha-1S [K04857]
* CACNA2D1 (144218593): voltage-dependent calcium channel alpha-2/delta-1 [K04858]
* CACNA2D3 (144241944): voltage-dependent calcium channel alpha-2/delta-3 [K04860]
* CACNG1 (144245049): voltage-dependent calcium channel gamma-1 [K04866]
* CACNG3 (144228484): voltage-dependent calcium channel gamma-3 [K04868]
* CACNG4 (144244981): voltage-dependent calcium channel gamma-4 [K04869]
* CACNG5 (144244982): voltage-dependent calcium channel gamma-5 [K04870]
* CACNG7 (144225782): voltage-dependent calcium channel gamma-7 [K04872]
* RYR2 (144221279): ryanodine receptor 2 [K04962]
* IGF1 (144238373): insulin-like growth factor 1 [K05459]
* LAMA2 (144241433): laminin, alpha 1/2 [K05637]
* LAMA1 (144243205): laminin, alpha 1/2 [K05637]
* ACTG1 (144224458): actin beta/gamma 1 [K05692]
* ACTB (144227174): actin beta/gamma 1 [K05692]
* ITGB1 (144238041): integrin beta 1 [K05719]
* SLC8A2 (144217613): solute carrier family 8 (sodium/calcium exchanger) [K05849]
* SLC8A1 (144231694): solute carrier family 8 (sodium/calcium exchanger) [K05849]
* SLC8A3 (144234066): solute carrier family 8 (sodium/calcium exchanger) [K05849]
* PLN (144224896): phospholamban [K05852]
* ATP2A2 (144218187): P-type Ca2+ transporter type 2A [K05853; EC 7.2.2.10]
* ATP2A3 (144219588): P-type Ca2+ transporter type 2A [K05853; EC 7.2.2.10]
* ATP2A1 (144228643): P-type Ca2+ transporter type 2A [K05853; EC 7.2.2.10]
* ITGA2B (144217936): integrin alpha 2B [K06476]
* ITGA1 (144222009): integrin alpha 1 [K06480]
* ITGA2 (144222013): integrin alpha 2 [K06481]
* ITGA3 (144242099): integrin alpha 3 [K06482]
* ITGA4 (144241756): integrin alpha 4 [K06483]
* ITGA5 (144222822): integrin alpha 5 [K06484]
* ITGA6 (144220769): integrin alpha 6 [K06485]
* ITGAV (144244919): integrin alpha V [K06487]
* ITGB3 (144244960): integrin beta 3 [K06493]
* ITGB4 (144225038): integrin beta 4 [K06525]
* ITGA7 (144226148): integrin alpha 7 [K06583]
* ITGA8 (144226956): integrin alpha 8 [K06584]
* ITGA9 (144239834): integrin alpha 9 [K06585]
* ITGA10 (144223010): integrin alpha 10 [K06586]
* ITGA11 (144245789): integrin alpha 11 [K06587]
* ITGB5 (144234345): integrin beta 5 [K06588]
* ITGB6 (144229053): integrin beta 6 [K06589]
* ITGB7 (144222798): integrin beta 7 [K06590]
* ITGB8 (144226293): integrin beta 8 [K06591]
* 144221930: immunoglobulin heavy chain [K06856]
* DES (144218618): desmin [K07610]
* ADCY1 (144232996): adenylate cyclase 1 [K08041; EC 4.6.1.1]
* ADCY2 (144219446): adenylate cyclase 2 [K08042; EC 4.6.1.1]
* ADCY3 (144239861): adenylate cyclase 3 [K08043; EC 4.6.1.1]
* ADCY4 (144236771): adenylate cyclase 4 [K08044; EC 4.6.1.1]
* ADCY5 (144234334): adenylate cyclase 5 [K08045; EC 4.6.1.1]
* ADCY6 (144222713): adenylate cyclase 6 [K08046; EC 4.6.1.1]
* ADCY7 (144220895): adenylate cyclase 7 [K08047; EC 4.6.1.1]
* ADCY8 (144219891): adenylate cyclase 8 [K08048; EC 4.6.1.1]
* ADCY9 (144230301): adenylate cyclase 9 [K08049; EC 4.6.1.1]
* TPM3 (144231615): tropomyosin 3 [K09290]
* 144232799: tropomyosin 3 [K09290]
* MYL2 (144218176): myosin regulatory light chain 2 [K10351]
* TPM1 (144217904): tropomyosin 1 [K10373]
* TPM4 (144242416): tropomyosin 4 [K10375]
* TNNI3 (144225687): troponin I, cardiac muscle [K12044]
* TNNT2 (144238243): troponin T, cardiac muscle [K12045]
* ACTC1 (144237932): actin, alpha cardiac muscle [K12314]
* SGCD (144245347): delta-sarcoglycan [K12563]
* SGCG (144216111): gamma-sarcoglycan [K12564]
* MYBPC3 (144234147): myosin-binding protein C, cardiac-type [K12568]
* EMD (144236016): emerin [K12569]
* MYL3 (144242328): myosin light chain 3 [K12749]
* CAV3 (144221130): caveolin 3 [K12959]
* NOS1 (144233198): nitric-oxide synthase, brain [K13240; EC 1.14.13.39]
* TGFB1 (144239726): transforming growth factor beta-1 [K13375]
* TGFB2 (144227769): transforming growth factor beta-2 [K13376]
* TGFB3 (144220503): transforming growth factor beta-3 [K13377]
* 144236636: myosin heavy chain 6/7 [K17751]
* MYH6 (144236645): myosin heavy chain 6/7 [K17751]
* SSPN (144240201): sarcospan [K22194]
* SNTA1 (144235766): alpha-syntrophin [K24063]
* SNTB1 (144232134): beta-1-syntrophin [K24064]
* DTNA (144223115): dystrobrevin alpha [K26998]
* SGCE (144232531): epsilon-sarcoglycan [K27061]
